MapMan bin: Protein homeostasis > proteolysis > metallopeptidase activities > FtsH endopeptidase activities > FtsH mitochondrial protease complexes > FtsH3/10 matrix-AAA protease heterodimers > component prohibitin
Species: Salvia bowleyana
Database: MapMan bin assignment (PLAZA 5.0)
Identifier: 19.4.5.8.1.2.2
Parent bin: Protein homeostasis > proteolysis > metallopeptidase activities > FtsH endopeptidase activities > FtsH mitochondrial protease complexes > FtsH3/10 matrix-AAA protease heterodimers

Genes assigned to this bin (1):
- SalBow7G1656
